Pathway: Protein export - Lawsonibacter asaccharolyticus
KEGG pathway lasa03060
Organism: Lawsonibacter asaccharolyticus (Prokaryotes > Bacteria > Clostridia > Lawsonibacter)
Derived from the reference map by orthology, which does not show that the pathway is active here.
Class: Genetic Information Processing > Folding, sorting and degradation

[Genes]
- secY (L9O85_14130): preprotein translocase subunit SecY [K03076]
- secE (L9O85_04230): preprotein translocase subunit SecE [K03073]
- secG (L9O85_00680): preprotein translocase subunit SecG [K03075]
- yajC (L9O85_07765): preprotein translocase subunit YajC [K03210]
- L9O85_00035: YidC/Oxa1 family membrane protein insertase [K03217]
- secA (L9O85_01420): preprotein translocase subunit SecA [K03070; EC 7.4.2.8]
- ffh (L9O85_06790): signal recognition particle protein [K03106; EC 3.6.5.4]
- ftsY (L9O85_10405): signal recognition particle-docking protein FtsY [K03110]
- tatA (L9O85_04040): twin-arginine translocase TatA/TatE family subunit [K03116]
- tatC (L9O85_04045): twin-arginine translocase subunit TatC [K03118]
- lepB (L9O85_13595): signal peptidase I [K03100; EC 3.4.21.89]
- lepB (L9O85_13600): signal peptidase I [K03100; EC 3.4.21.89]
- lspA (L9O85_14745): signal peptidase II [K03101; EC 3.4.23.36]
